Organism: Altericroceibacterium spongiae. Proteins placed by automatic annotation (unreviewed entries).

Member: acyl phosphate:glycerol-3-phosphate acyltransferase (EC 2.3.1.275). Genes: plsY (D6851_11980, A0A420EEU3)
  an acyl phosphate + sn-glycerol 3-phosphate = a 1-acyl-sn-glycero-3-phosphate + phosphate [RHEA:34075]
Member: phosphate acyltransferase (EC 2.3.1.274). Genes: plsX (D6851_09450, A0A420EKC3)
  a fatty acyl-[ACP] + phosphate = an acyl phosphate + holo-[ACP] [RHEA:42292]

Pathway: phospholipid metabolism (lipid metabolism) in Altericroceibacterium spongiae.
